L-lysine biosynthesis via DAP pathway in Massilia timonae CCUG 45783

Class: Amino-acid biosynthesis. Proteins placed by automatic annotation (unreviewed entries).

Sub-pathway: (S)-tetrahydrodipicolinate from L-aspartate
Step 1 of 4: aspartate kinase (EC 2.7.2.4). Genes: HMPREF9710_04294 (K9D889)
  L-aspartate + ATP = 4-phospho-L-aspartate + ADP [RHEA:23776]
Step 2 of 4: aspartate-semialdehyde dehydrogenase (EC 1.2.1.11). Genes: HMPREF9710_00007 (K9E0Z4)
  L-aspartate 4-semialdehyde + phosphate + NADP(+) = 4-phospho-L-aspartate + NADPH + H(+) [RHEA:24284]
Step 3 of 4: 4-hydroxy-tetrahydrodipicolinate synthase (EC 4.3.3.7). Genes: dapA (HMPREF9710_00059, K9DIL5)
  L-aspartate 4-semialdehyde + pyruvate = (2S,4S)-4-hydroxy-2,3,4,5-tetrahydrodipicolinate + H2O + H(+) [RHEA:34171]
Step 4 of 4: 4-hydroxy-tetrahydrodipicolinate reductase (EC 1.17.1.8). Genes: dapB (HMPREF9710_01214, K9DH57)
  (S)-2,3,4,5-tetrahydrodipicolinate + NADP(+) + H2O = (2S,4S)-4-hydroxy-2,3,4,5-tetrahydrodipicolinate + NADPH + H(+) [RHEA:35331]
  (S)-2,3,4,5-tetrahydrodipicolinate + NAD(+) + H2O = (2S,4S)-4-hydroxy-2,3,4,5-tetrahydrodipicolinate + NADH + H(+) [RHEA:35323]

Sub-pathway: LL-2,6-diaminopimelate from (S)-tetrahydrodipicolinate (succinylase route)
Step 1 of 3: 2,3,4,5-tetrahydropyridine-2,6-dicarboxylate N-succinyltransferase (EC 2.3.1.117). Genes: dapD (HMPREF9710_02343, K9DYK6)
  (S)-2,3,4,5-tetrahydrodipicolinate + succinyl-CoA + H2O = (S)-2-succinylamino-6-oxoheptanedioate + CoA [RHEA:17325]
Step 3 of 3: succinyl-diaminopimelate desuccinylase (EC 3.5.1.18). Genes: dapE (HMPREF9710_02340, K9DUE2)
  N-succinyl-(2S,6S)-2,6-diaminopimelate + H2O = (2S,6S)-2,6-diaminopimelate + succinate [RHEA:22608]

Sub-pathway: DL-2,6-diaminopimelate from LL-2,6-diaminopimelate
Step 1 of 1: diaminopimelate epimerase (EC 5.1.1.7). Genes: dapF (HMPREF9710_00558, K9DI41)
  (2S,6S)-2,6-diaminopimelate = meso-2,6-diaminopimelate [RHEA:15393]

Sub-pathway: L-lysine from DL-2,6-diaminopimelate
Step 1 of 1: diaminopimelate decarboxylase (EC 4.1.1.20). Genes: lysA (HMPREF9710_00385, K9DLU9)
  meso-2,6-diaminopimelate + H(+) = L-lysine + CO2 [RHEA:15101]
